Organism: Cryptotermes secundus. Proteins placed by automatic annotation (unreviewed entries).

Member: tRNA carboxymethyluridine synthase (EC 2.3.1.311). Genes: ELP3_1 (B7P43_G11536, A0A2J7Q9N1)
  uridine(34) in tRNA + acetyl-CoA + S-adenosyl-L-methionine + H2O = 5-(carboxymethyl)uridine(34) in tRNA + 5'-deoxyadenosine + L-methionine + CoA + 2 H(+) [RHEA:61020]
Other members. Genes: B7P43_G07062 (A0A2J7PSL6), Tspan11_2 (B7P43_G12719, A0A2J7PZ33), Elp6_1 (B7P43_G05177, A0A2J7QAD4), B7P43_G14687 (A0A2J7QYC8), B7P43_G04669 (A0A2J7QZF1), B7P43_G01410 (A0A2J7R223), B7P43_G05899 (A0A2J7RIJ4)

Pathway: 5-methoxycarbonylmethyl-2-thiouridine-tRNA biosynthesis (trna modification) in Cryptotermes secundus.
